MapMan bin: RNA processing > pre-mRNA splicing > spliceosome-associated non-snRNP MOS4-associated complex (MAC) > associated components > component MAC5
Species: Medicago truncatula
Database: MapMan bin assignment (PLAZA 5.0)
Identifier: 16.2.5.2.1
Parent bin: RNA processing > pre-mRNA splicing > spliceosome-associated non-snRNP MOS4-associated complex (MAC) > associated components

Genes assigned to this bin (1):
- Medtr3g079200
